Organism: Tessaracoccus flavescens SST-39T, genome GCF_001998865.1 (Actinomycetota); 1 of 9 orthologous groups of one pathway present.

- LpxP, Palmitoleoyl-ACP: Kdo2-lipid-IV acyltransferase (COG1560; EC 2.3.1.242): BW733_RS16980 (WP_077352406.1, 274 aa)
  (9Z)-hexadecenoyl-[ACP] + alpha-Kdo-(2->4)-alpha-Kdo-(2->6)-lipid IVA (E. coli) = (9Z)-hexadecenoyl-(Kdo)2-lipid IVA (E. coli) + holo-[ACP]
Not found in this genome: LpxA (COG1043), LpxC (COG0774), LpxD (COG1044), LpxB (COG0763), LpxK (COG1663), KdsA (COG2877), KdsB (COG1212), KdtA (COG1519)

Pathway or system: Lipid A biosynthesis.
